Organism: Halobacillus dabanensis. Proteins placed by automatic annotation (unreviewed entries).

Sub-pathway: CDP-diacylglycerol from sn-glycerol 3-phosphate
Step 3 of 3: phosphatidate cytidylyltransferase (EC 2.7.7.41). Genes: SAMN04487936_11072 (A0A1I3Y8R2)
  a 1,2-diacyl-sn-glycero-3-phosphate + CTP + H(+) = a CDP-1,2-diacyl-sn-glycerol + diphosphate [RHEA:16229]

Pathway: CDP-diacylglycerol biosynthesis (phospholipid metabolism) in Halobacillus dabanensis.
